Pathway: Biosynthesis of enediyne antibiotics - Streptomyces lavendulae subsp. lavendulae
KEGG pathway slx01059
Organism: Streptomyces lavendulae subsp. lavendulae (Prokaryotes > Bacteria > Actinomycetota > Streptomyces)
Projected from a reference pathway through KEGG orthologs, so not all of it need apply to this organism.
Class: Metabolism > Metabolism of terpenoids and polyketides

Reactions
- 2-Hydroxy-5-methyl-1-naphthoate => 2,7-Dihydroxy-5-methyl-1-naphthoate. 2-Hydroxy-5-methyl-1-naphthoate + 2 Reduced ferredoxin + 2 H+ + Oxygen <=> 2,7-Dihydroxy-5-methyl-1-naphthoate + 2 Oxidized ferredoxin + H2O (R10796, EC 1.14.15.31). Catalysed by 2-hydroxy-5-methyl-1-naphthoate 7-hydroxylase: vdh1 (SLAV_06825), SLAV_33495.
- D-Mannose 1-phosphate <=> NDP-D-mannose (R11429). Catalysed by NDP-mannose synthase: hddC3 (SLAV_35700).
- NDP-D-mannose <=> NDP-4-oxo-6-deoxy-D-mannose (R11430). Catalysed by NDP-hexose 4,6-dehydratase: SLAV_35695.
- NDP-2-amino-4-oxo-2,6-dideoxy-D-galactose <=> NDP-2-amino-2,6-dideoxy-D-galactose (R11433). Catalysed by NDP-hexose 4-ketoreductase: tal1 (SLAV_13735), tal3 (SLAV_35705).

Other genes on the map
- SLAV_40355: hypothetical protein [K21159]
